Organism: Lactobacillus rodentium. Proteins placed by automatic annotation (unreviewed entries).

Sub-pathway: deamido-NAD(+) from nicotinate D-ribonucleotide
Step 1 of 1: nicotinate-nucleotide adenylyltransferase (EC 2.7.7.18). Genes: nadD (LrDSM24759_04140, A0A2Z6TEB5)
  nicotinate beta-D-ribonucleotide + ATP + H(+) = deamido-NAD(+) + diphosphate [RHEA:22860]

Sub-pathway: NAD(+) from deamido-NAD(+) (ammonia route)
Step 1 of 1: NAD(+) synthase (EC 6.3.1.5). Genes: nadE (LrDSM24759_07380, A0A2Z6T6M6)
  deamido-NAD(+) + NH4(+) + ATP = AMP + diphosphate + NAD(+) + H(+) [RHEA:21188]

Pathway: NAD(+) biosynthesis (cofactor biosynthesis) in Lactobacillus rodentium.
